7,8-dihydroneopterin triphosphate biosynthesis in Cryobacterium cryoconiti

Class: Cofactor biosynthesis. Proteins placed by automatic annotation (unreviewed entries).

Sub-pathway: 7,8-dihydroneopterin triphosphate from GTP
Step 1 of 1: GTP cyclohydrolase I (EC 3.5.4.16). Genes: folE (E3T49_01195, A0A4Y8JYP9)
  GTP + H2O = 7,8-dihydroneopterin 3'-triphosphate + formate + H(+) [RHEA:17473]
